Organism: Larkinella knui. Proteins placed by automatic annotation (unreviewed entries).

Sub-pathway: GDP-L-fucose from GDP-alpha-D-mannose
Step 2 of 2: GDP-L-fucose synthase (EC 1.1.1.271). Genes: fcl (EHT87_20165, A0A3P1CGM9), fcl (EHT87_22235, A0A3P1CHY7)
  GDP-beta-L-fucose + NADP(+) = GDP-4-dehydro-alpha-D-rhamnose + NADPH + H(+) [RHEA:18885]

Pathway: GDP-L-fucose biosynthesis via de novo pathway (nucleotide-sugar biosynthesis) in Larkinella knui.
